Organism: Cyanidioschyzon merolae
Source: MapMan bin assignment (Mercator4 X4, Ensembl Plants 39)

Family (2):
- CYME_CME062C (probable cationic amino acid transporter ctrA)
- CYME_CMR055C (similar to cationic amino acid transporter)

BOR borate transporter (3):
- CYME_CMI004C (probable anion transporter)
- CYME_CMR009C (probable anion transporter)
- CYME_CMT006C (probable anion transporter)

NRAMP metal cation transporter (2):
- CYME_CMT180C (manganese transport protein)
- CYME_CML262C (probable metal ion transporter)

HAK/KUP/KT potassium cation transporter (1):
- CYME_CMF073C (probable high-affinity potassium transporter)

MapMan bin: Solute transport > carrier-mediated transport > APC superfamily
Identifier: 24.2.3
Parent bin: Solute transport > carrier-mediated transport
Child terms with annotated genes: Solute transport > carrier-mediated transport > APC superfamily > APC family (2); Solute transport > carrier-mediated transport > APC superfamily > BOR borate transporter (3); Solute transport > carrier-mediated transport > APC superfamily > NRAMP metal cation transporter (2); Solute transport > carrier-mediated transport > APC superfamily > HAK/KUP/KT potassium cation transporter (1)
